# Glycolysis / Gluconeogenesis - Shewanella putrefaciens CN-32
KEGG pathway spc00010
Organism: Shewanella putrefaciens CN-32 (Prokaryotes > Bacteria > other Gammaproteobacteria > Shewanella)
The steps and any description are KEGG's general ones. This genome's genes are matched to them by orthology.
Class: Metabolism > Carbohydrate metabolism

Glycolysis is the process of converting glucose into pyruvate and generating small amounts of ATP (energy) and NADH (reducing power). It is a central pathway that produces important precursor metabolites: six-carbon compounds of glucose-6P and fructose-6P and three-carbon compounds of glycerone-P, glyceraldehyde-3P, glycerate-3P, phosphoenolpyruvate, and pyruvate. Acetyl-CoA, another important precursor metabolite, is produced by oxidative decarboxylation of pyruvate. When the enzyme genes of this pathway are examined in completely sequenced genomes, the reaction steps of three-carbon compounds from glycerone-P to pyruvate form a conserved core module, which is found in almost all organisms and which sometimes contains operon structures in bacterial genomes. Gluconeogenesis is a synthesis pathway of glucose from noncarbohydrate precursors. It is essentially a reversal of glycolysis with minor variations of alternative paths.

Gluconeogenesis, oxaloacetate => fructose-6P (module M00003, complete in this genome)
1) Oxaloacetate => Phosphoenolpyruvate. ATP + Oxaloacetate <=> ADP + Phosphoenolpyruvate + CO2 (R00341, EC 4.1.1.49). Catalysed by phosphoenolpyruvate carboxykinase (ATP): Sputcn32_3571.
2) Phosphoenolpyruvate <=> 2-Phospho-D-glycerate. 2-Phospho-D-glycerate <=> Phosphoenolpyruvate + H2O (R00658, EC 4.2.1.11). Catalysed by enolase 1/2/3: Sputcn32_2757.
3) 2-Phospho-D-glycerate <=> 3-Phospho-D-glycerate (R01518, EC 5.4.2.12). Catalysed by 2,3-bisphosphoglycerate-independent phosphoglycerate mutase: Sputcn32_0040.
4) 3-Phospho-D-glycerate <=> 3-Phospho-D-glyceroyl phosphate. ATP + 3-Phospho-D-glycerate <=> ADP + 3-Phospho-D-glyceroyl phosphate (R01512, EC 2.7.2.3). Catalysed by phosphoglycerate kinase: Sputcn32_0874.
5) 3-Phospho-D-glyceroyl phosphate <=> D-Glyceraldehyde 3-phosphate. D-Glyceraldehyde 3-phosphate + Orthophosphate + NAD+ <=> 3-Phospho-D-glyceroyl phosphate + NADH + H+ (R01061, EC 1.2.1.12). Catalysed by glyceraldehyde 3-phosphate dehydrogenase (phosphorylating): Sputcn32_1889, Sputcn32_1891.
6) D-Glyceraldehyde 3-phosphate <=> Glycerone phosphate (R01015, EC 5.3.1.1). Catalysed by triosephosphate isomerase (TIM): Sputcn32_2838.
7) Glycerone phosphate + D-Glyceraldehyde 3-phosphate <=> D-Fructose 1,6-bisphosphate. D-Fructose 1,6-bisphosphate <=> Glycerone phosphate + D-Glyceraldehyde 3-phosphate (R01068, EC 4.1.2.13). Catalysed by fructose-bisphosphate aldolase, class II: Sputcn32_0875.
8) D-Fructose 1,6-bisphosphate => D-Fructose 6-phosphate. D-Fructose 1,6-bisphosphate + H2O <=> D-Fructose 6-phosphate + Orthophosphate (R00762, EC 3.1.3.11). Catalysed by fructose-1,6-bisphosphatase I: Sputcn32_0676.

Pyruvate oxidation, pyruvate => acetyl-CoA (module M00307, complete in this genome)
1) Pyruvate + Thiamin diphosphate => 2-(alpha-Hydroxyethyl)thiamine diphosphate. Pyruvate + Thiamin diphosphate <=> 2-(alpha-Hydroxyethyl)thiamine diphosphate + CO2 (R00014, EC 1.2.4.1). Catalysed by pyruvate dehydrogenase E1 component: Sputcn32_3417.
2) 2-(alpha-Hydroxyethyl)thiamine diphosphate + Enzyme N6-(lipoyl)lysine <=> [Dihydrolipoyllysine-residue acetyltransferase] S-acetyldihydrolipoyllysine + Thiamin diphosphate (R03270, EC 1.2.4.1). Catalysed by pyruvate dehydrogenase E1 component: Sputcn32_3417.
3) [Dihydrolipoyllysine-residue acetyltransferase] S-acetyldihydrolipoyllysine <=> Acetyl-CoA + Enzyme N6-(dihydrolipoyl)lysine. Acetyl-CoA + Enzyme N6-(dihydrolipoyl)lysine <=> CoA + [Dihydrolipoyllysine-residue acetyltransferase] S-acetyldihydrolipoyllysine (R02569, EC 2.3.1.12). Catalysed by pyruvate dehydrogenase E2 component (dihydrolipoyllysine-residue acetyltransferase): Sputcn32_3416.
Alternative to steps 1-3: Pyruvate => Acetyl-CoA. Pyruvate + CoA + NAD+ <=> Acetyl-CoA + CO2 + NADH + H+ (R00209, EC 1.2.1.104). Catalysed by pyruvate dehydrogenase E1 component: Sputcn32_3417; dihydrolipoyl dehydrogenase: Sputcn32_3415; pyruvate dehydrogenase E2 component (dihydrolipoyllysine-residue acetyltransferase): Sputcn32_3416.
4) Enzyme N6-(dihydrolipoyl)lysine <=> Enzyme N6-(lipoyl)lysine. Enzyme N6-(dihydrolipoyl)lysine + NAD+ <=> Enzyme N6-(lipoyl)lysine + NADH + H+ (R07618, EC 1.8.1.4). Catalysed by dihydrolipoyl dehydrogenase: Sputcn32_3415.

Glycolysis (Embden-Meyerhof pathway), glucose => pyruvate (module M00001, partly present)
1) alpha-D-Glucose => alpha-D-Glucose 6-phosphate. Reaction R01786 or R02189 or R09085. No gene is listed for this step.
2) alpha-D-Glucose 6-phosphate <=> D-Fructose 6-phosphate (R13199, EC 5.3.1.9). Catalysed by glucose-6-phosphate isomerase: Sputcn32_1048.
3) D-Fructose 6-phosphate => D-Fructose 1,6-bisphosphate. Reaction R00756 or R05805. No gene is listed for this step.
4) D-Fructose 1,6-bisphosphate <=> Glycerone phosphate + D-Glyceraldehyde 3-phosphate. Reaction R01068 (Sputcn32_0875), as in step 7 of module M00003.
5) Glycerone phosphate <=> D-Glyceraldehyde 3-phosphate. Reaction R01015 (Sputcn32_2838), as in step 6 of module M00003.
6) D-Glyceraldehyde 3-phosphate <=> 3-Phospho-D-glyceroyl phosphate. Reaction R01061 (Sputcn32_1889, Sputcn32_1891), as in step 5 of module M00003.
7) 3-Phospho-D-glyceroyl phosphate <=> 3-Phospho-D-glycerate. Reaction R01512 (Sputcn32_0874), as in step 4 of module M00003.
8) 3-Phospho-D-glycerate <=> 2-Phospho-D-glycerate. Reaction R01518 (Sputcn32_0040), as in step 3 of module M00003.
9) 2-Phospho-D-glycerate <=> Phosphoenolpyruvate. Reaction R00658 (Sputcn32_2757), as in step 2 of module M00003.
10) Phosphoenolpyruvate => Pyruvate. ATP + Pyruvate <=> ADP + Phosphoenolpyruvate (R00200, EC 2.7.1.40). Catalysed by pyruvate kinase: Sputcn32_1864.

Further reactions
alpha-D-Glucose <=> beta-D-Glucose (R01602, EC 5.1.3.3). Catalysed by aldose 1-epimerase: Sputcn32_2060, Sputcn32_3250.
alpha-D-Glucose 6-phosphate <=> beta-D-Glucose 6-phosphate (R02739, EC 5.1.3.15, 5.3.1.9). Catalysed by glucose-6-phosphate 1-epimerase: Sputcn32_1588; glucose-6-phosphate isomerase: Sputcn32_1048.
alpha-D-Glucose 6-phosphate <=> beta-D-Fructose 6-phosphate (R02740, EC 5.3.1.9). Catalysed by glucose-6-phosphate isomerase: Sputcn32_1048.
Pyruvate <=> Phosphoenolpyruvate. ATP + Pyruvate + H2O <=> AMP + Phosphoenolpyruvate + Orthophosphate (R00199, EC 2.7.9.2). Catalysed by pyruvate, water dikinase: Sputcn32_2243.
Acetate => Acetyl-CoA. ATP + Acetate + CoA <=> AMP + Diphosphate + Acetyl-CoA (R00235, EC 6.2.1.1). Catalysed by acetyl-CoA synthetase: Sputcn32_2349.
Acetaldehyde <=> Acetate. Acetaldehyde + NADP+ + H2O <=> Acetate + NADPH + H+ (R00711, EC 1.2.1.-). Catalysed by aldehyde dehydrogenase: Sputcn32_0364.
Ethanol <=> Acetaldehyde. Ethanol + NAD+ <=> Acetaldehyde + NADH + H+ (R00754, EC 1.1.1.1). Catalysed by S-(hydroxymethyl)glutathione dehydrogenase / alcohol dehydrogenase: Sputcn32_2174; acetaldehyde dehydrogenase / alcohol dehydrogenase: Sputcn32_1811; alcohol dehydrogenase: Sputcn32_1244.
D-Glucose 1-phosphate <=> alpha-D-Glucose 6-phosphate (R00959, EC 5.4.2.2). Catalysed by phosphoglucomutase: Sputcn32_1882.
D-Glucose => alpha-D-Glucose 6-phosphate. Protein N(pi)-phospho-L-histidine + D-Glucose <=> Protein histidine + alpha-D-Glucose 6-phosphate (R02738, EC 2.7.1.199). Catalysed by sugar PTS system EIIA component: Sputcn32_2120; glucose PTS system EIICB or EIICBA component: Sputcn32_1342.
Salicin => Salicin 6-phosphate. Protein N(pi)-phospho-L-histidine + Salicin <=> Protein histidine + Salicin 6-phosphate (R04394, EC 2.7.1.-). Catalysed by sugar PTS system EIIA component: Sputcn32_2120.
Arbutin => Arbutin 6-phosphate. Protein N(pi)-phospho-L-histidine + Arbutin <=> Protein histidine + Arbutin 6-phosphate (R05132, EC 2.7.1.-). Catalysed by sugar PTS system EIIA component: Sputcn32_2120.

Compounds on the reference map, across all species
Pyruvate; Acetyl-CoA; D-Glucose; Acetate; Oxaloacetate; Thiamin diphosphate; Phosphoenolpyruvate; Acetaldehyde; D-Fructose 6-phosphate; D-Glucose 1-phosphate; Glycerone phosphate; D-Glyceraldehyde 3-phosphate; (S)-Lactate; 3-Phospho-D-glycerate; beta-D-Glucose; 3-Phospho-D-glyceroyl phosphate; alpha-D-Glucose; D-Fructose 1,6-bisphosphate; Ethanol; 2-Phospho-D-glycerate; alpha-D-Glucose 6-phosphate; 2,3-Bisphospho-D-glycerate; beta-D-Glucose 6-phosphate; Salicin; 2-(alpha-Hydroxyethyl)thiamine diphosphate; Arbutin; Arbutin 6-phosphate; Salicin 6-phosphate; Enzyme N6-(lipoyl)lysine; Enzyme N6-(dihydrolipoyl)lysine; [Dihydrolipoyllysine-residue acetyltransferase] S-acetyldihydrolipoyllysine

Modules complete in this genome
Glycolysis, core module involving three-carbon compounds (M00002)
Gluconeogenesis, oxaloacetate => fructose-6P (M00003)
Pyruvate oxidation, pyruvate => acetyl-CoA (M00307)

Related pathways
Citrate cycle (TCA cycle); Pentose phosphate pathway; Starch and sucrose metabolism; Pyruvate metabolism; Propanoate metabolism; Carbon fixation by Calvin cycle
